# Methane metabolism - Phnomibacter ginsenosidimutans
KEGG pathway fls00680
Organism: Phnomibacter ginsenosidimutans (Prokaryotes > Bacteria > Bacteroidota > Phnomibacter)
Derived from the reference map by orthology, which does not show that the pathway is active here.
Only part of this genome's gene assignments is listed here.
Class: Metabolism > Energy metabolism

Methane is metabolized principally by methanotrophs and methanogens in the global carbon cycle. Methanotrophs consume methane as the only source of carbon, while methanogens produce methane as a metabolic byproduct. Methylotrophs, which are microorganisms that can obtain energy for growth by oxidizing one-carbon compounds, such as methanol and methane, are situated between methanotrophs and methanogens. Methanogens can obtain energy for growth by converting a limited number of substrates to methane under anaerobic conditions. Three types of methanogenic pathways are known: CO2 to methane, methanol to methane, and acetate to methane. Methanogens use 2-mercaptoethanesulfonate (CoM; coenzyme M) as the terminal methyl carrier in methanogenesis and have four enzymes for CoM biosynthesis. Coenzyme B-Coenzyme M heterodisulfide reductase (Hdr), requiring for the final reaction steps of methanogenic pathway, is divided into two types: cytoplasmic HdrABC in most methanogens and membrane-bound HdrED in Methanosarcina species. In methanotrophs and methyltrophs methane is oxidized to form formaldehyde, which is at the diverging point for further oxidation to CO2 for energy source and assimilation for biosynthesis. There are three pathways that convert formaldehyde to C2 or C3 compounds: serine pathway, ribulose monophosphate pathway, and xylulose monophosphate pathway. The first two pathways are found in prokaryotes and the third is found in yeast. As a special case of methylotrophs, various amines can be used as carbon sources in trimethylamine metabolism.

Formaldehyde assimilation, xylulose monophosphate pathway (module M00344, partly present):
(1) Formaldehyde => Glycerone. Reaction R01440.
(2) Glycerone => Glycerone phosphate. Reaction R01011.
(3) Glycerone phosphate <=> D-Fructose 1,6-bisphosphate. D-Fructose 1,6-bisphosphate <=> Glycerone phosphate + D-Glyceraldehyde 3-phosphate (R01068, EC 4.1.2.13). Catalysed by fructose-bisphosphate aldolase, class II: fbaA (GLV81_05880).
(4) D-Fructose 1,6-bisphosphate => D-Fructose 6-phosphate. D-Fructose 1,6-bisphosphate + H2O <=> D-Fructose 6-phosphate + Orthophosphate (R00762, EC 3.1.3.11). Catalysed by fructose-1,6-bisphosphatase I: GLV81_10675.

Further reactions:
  Glycine => L-Serine. 5,10-Methylenetetrahydrofolate + Glycine + H2O <=> Tetrahydrofolate + L-Serine (R00945, EC 2.1.2.1). Catalysed by glycine hydroxymethyltransferase: GLV81_04130.
  2-Phospho-D-glycerate <=> Phosphoenolpyruvate. 2-Phospho-D-glycerate <=> Phosphoenolpyruvate + H2O (R00658, EC 4.2.1.11). Catalysed by enolase 1/2/3: GLV81_02950.
  Phosphoenolpyruvate => Oxaloacetate. Orthophosphate + Oxaloacetate <=> H2O + Phosphoenolpyruvate + CO2 (R00345, EC 4.1.1.31). Catalysed by phosphoenolpyruvate carboxylase: GLV81_16475.
  Oxaloacetate => (S)-Malate. (S)-Malate + NAD+ <=> Oxaloacetate + NADH + H+ (R00342, EC 1.1.1.37). Catalysed by malate dehydrogenase: mdh (GLV81_14175).
  Coenzyme M 7-mercaptoheptanoylthreonine-phosphate heterodisulfide => Coenzyme B + Coenzyme M. Coenzyme M 7-mercaptoheptanoylthreonine-phosphate heterodisulfide + Dihydromethanophenazine <=> Coenzyme B + Coenzyme M + Methanophenazine (R04540, EC 1.8.98.1). Catalysed by heterodisulfide reductase subunit D: GLV81_13430.
  Acetate <=> Acetyl phosphate. ATP + Acetate <=> ADP + Acetyl phosphate (R00315, EC 2.7.2.1). Catalysed by acetate kinase: GLV81_03665.
  Acetyl phosphate <=> Acetyl-CoA. Acetyl-CoA + Orthophosphate <=> CoA + Acetyl phosphate (R00230, EC 2.3.1.8). Catalysed by phosphate acetyltransferase: GLV81_03660.
  Phosphoenolpyruvate => (2R)-O-Phospho-3-sulfolactate. (2R)-O-Phospho-3-sulfolactate <=> Sulfite + Phosphoenolpyruvate (R07476, EC 4.4.1.19). Catalysed by phosphosulfolactate synthase: GLV81_14000.
  (2R)-3-Sulfolactate => 3-Sulfopyruvate. (2R)-3-Sulfolactate + NAD+ <=> 3-Sulfopyruvate + NADH + H+ (R07136, EC 1.1.1.37). Catalysed by malate dehydrogenase: mdh.
  D-Fructose 6-phosphate => D-Fructose 1,6-bisphosphate. ATP + D-Fructose 6-phosphate <=> ADP + D-Fructose 1,6-bisphosphate (R00756, EC 2.7.1.11). Catalysed by 6-phosphofructokinase 1: pfkA (GLV81_07230); 6-phosphofructokinase 2: GLV81_18700.
  3-Phospho-D-glycerate => 3-Phosphonooxypyruvate. 3-Phospho-D-glycerate + NAD+ <=> 3-Phosphonooxypyruvate + NADH + H+ (R01513, EC 1.1.1.95). Catalysed by D-3-phosphoglycerate dehydrogenase / 2-oxoglutarate reductase: serA (GLV81_11760), GLV81_12290, GLV81_16005.
  L-Serine => 5,10-Methylenetetrahydromethanopterin. L-Serine + 5,6,7,8-Tetrahydromethanopterin <=> 5,10-Methylenetetrahydromethanopterin + Glycine + H2O (R09099, EC 2.1.2.1). Catalysed by glycine hydroxymethyltransferase: GLV81_04130.
  2-Phospho-D-glycerate <=> 3-Phospho-D-glycerate (R01518, EC 5.4.2.12). Catalysed by 2,3-bisphosphoglycerate-independent phosphoglycerate mutase: GLV81_02325.
